Protein export - Candidatus Phytoplasma luffae
KEGG pathway pluf03060
Organism: Candidatus Phytoplasma luffae (Prokaryotes > Bacteria > Mycoplasmatota > Phytoplasma)
Projected from a reference pathway through KEGG orthologs, so not all of it need apply to this organism.
Class: Genetic Information Processing > Folding, sorting and degradation

[Genes]
* secA (LFWB_2650): preprotein translocase subunit SecA [K03070; EC 7.4.2.8]
* secY (LFWB_2270): preprotein translocase subunit SecY [K03076]
* ffh (LFWB_4870): signal recognition particle subunit SRP54 [K03106; EC 3.6.5.4]
* ftsY (LFWB_4860): fused signal recognition particle receptor [K03110]
* yidC (LFWB_6460): YidC/Oxa1 family membrane protein insertase [K03217]
